# Glycerolipid metabolism - Monosiga brevicollis
KEGG pathway mbr00561
Organism: Monosiga brevicollis (Eukaryotes > Protists > other Opisthokonta > Choanoflagellates)
Genes are placed on KEGG's reference pathway by orthology. The organism may not use every step.
Class: Metabolism > Lipid metabolism

Triacylglycerol biosynthesis (module M00089, complete in this genome)
1) sn-Glycerol 3-phosphate => 1-Acyl-sn-glycerol 3-phosphate. sn-Glycerol 3-phosphate + Acyl-CoA <=> 1-Acyl-sn-glycerol 3-phosphate + CoA (R00851, EC 2.3.1.15). Catalysed by glycerol-3-phosphate O-acyltransferase 3/4: MONBRDRAFT_29885; glycerol-3-phosphate O-acyltransferase / dihydroxyacetone phosphate acyltransferase: MONBRDRAFT_14444.
2) 1-Acyl-sn-glycerol 3-phosphate => Phosphatidate. Phosphatidate + CoA <=> 1-Acyl-sn-glycerol 3-phosphate + Acyl-CoA (R02241, EC 2.3.1.51). Catalysed by lysocardiolipin and lysophospholipid acyltransferase: MONBRDRAFT_37759; lysophosphatidic acid acyltransferase / lysophosphatidylinositol acyltransferase: MONBRDRAFT_32290; TAG lipase / steryl ester hydrolase / phospholipase A2 / LPA acyltransferase: MONBRDRAFT_31257; lysophosphatidiate acyltransferase: MONBRDRAFT_29236, MONBRDRAFT_10933.
3) Phosphatidate => 1,2-Diacyl-sn-glycerol. Phosphatidate + H2O <=> 1,2-Diacyl-sn-glycerol + Orthophosphate (R02239, EC 3.1.3.4). Catalysed by diacylglycerol diphosphate phosphatase / phosphatidate phosphatase: MONBRDRAFT_28266.
4) 1,2-Diacyl-sn-glycerol => Triacylglycerol. Triacylglycerol + CoA <=> 1,2-Diacyl-sn-glycerol + Acyl-CoA (R02251, EC 2.3.1.20). Catalysed by diacylglycerol O-acyltransferase 1: MONBRDRAFT_20830.

Acylglycerol degradation (module M00098, complete in this genome)
1) Triacylglycerol => 1,2-Diacyl-sn-glycerol. Triacylglycerol + H2O <=> 1,2-Diacyl-sn-glycerol + Fatty acid (R02250, EC 3.1.1.3). Catalysed by TAG lipase / steryl ester hydrolase / phospholipase A2 / LPA acyltransferase: MONBRDRAFT_31257; TAG lipase / lysophosphatidylethanolamine acyltransferase: MONBRDRAFT_1048.
2) 1,2-Diacyl-sn-glycerol => 1-Acylglycerol. 1,2-Diacyl-sn-glycerol + H2O <=> 1-Acylglycerol + Fatty acid (R02687, EC 3.1.1.3). Catalysed by TAG lipase / steryl ester hydrolase / phospholipase A2 / LPA acyltransferase: MONBRDRAFT_31257; TAG lipase / lysophosphatidylethanolamine acyltransferase: MONBRDRAFT_1048.
3) 1-Acylglycerol => Glycerol. 1-Acylglycerol + H2O <=> Glycerol + Fatty acid (R01351, EC 3.1.1.23). Catalysed by acylglycerol lipase: MONBRDRAFT_24306.

Further reactions
Glycerol => sn-Glycerol 3-phosphate. ATP + Glycerol <=> ADP + sn-Glycerol 3-phosphate (R00847, EC 2.7.1.30). Catalysed by glycerol kinase: MONBRDRAFT_34332.
1-Acylglycerol => 1,2-Diacyl-sn-glycerol. Acyl-CoA + 1-Acylglycerol <=> CoA + 1,2-Diacyl-sn-glycerol (R03755, EC 2.3.1.22). Catalysed by 2-acylglycerol O-acyltransferase 2: MONBRDRAFT_25681.
1,2-Diacyl-sn-glycerol => Phosphatidate. ATP + 1,2-Diacyl-sn-glycerol <=> ADP + Phosphatidate (R02240, EC 2.7.1.107). Catalysed by diacylglycerol kinase (ATP): MONBRDRAFT_37869, MONBRDRAFT_29810.
Digalactosyl-diacylglycerol => 1,2-Diacyl-3-beta-D-galactosyl-sn-glycerol. Digalactosyl-diacylglycerol + H2O <=> 1,2-Diacyl-3-beta-D-galactosyl-sn-glycerol + D-Galactose (R04470, EC 3.2.1.22). Catalysed by alpha-galactosidase: MONBRDRAFT_34585, MONBRDRAFT_30876, MONBRDRAFT_32350, MONBRDRAFT_28470, MONBRDRAFT_23493, MONBRDRAFT_29066, MONBRDRAFT_7758.
1-Acylglycerol => 1,2-Diacyl-sn-glycerol. 2,3-Dehydroacyl-CoA + 1-Acylglycerol <=> CoA + 1,2-Diacyl-sn-glycerol (R03756, EC 2.3.1.22). Catalysed by 2-acylglycerol O-acyltransferase 2: MONBRDRAFT_25681.
D-Glyceraldehyde <=> D-Glycerate. D-Glyceraldehyde + NAD+ + H2O <=> D-Glycerate + NADH + H+ (R01752, EC 1.2.1.3). Catalysed by aldehyde dehydrogenase (NAD+): MONBRDRAFT_27372; aldehyde dehydrogenase family 7 member A1: MONBRDRAFT_37970.
D-Glycerate => 2-Phospho-D-glycerate. D-Glycerate + ATP <=> 2-Phospho-D-glycerate + ADP (R08572, EC 2.7.1.165). Catalysed by glycerate 2-kinase: MONBRDRAFT_32121.
Glycerol <=> D-Glyceraldehyde. Glycerol + NADP+ <=> D-Glyceraldehyde + NADPH + H+ (R01041, EC 1.1.1.2). Catalysed by alcohol dehydrogenase (NADP+): MONBRDRAFT_32881, MONBRDRAFT_20622.

Modules complete in this genome
Acylglycerol degradation (M00098)
Triacylglycerol biosynthesis (M00089)
